Endocrine resistance - Leptonychotes weddellii (Weddell seal)
KEGG pathway lww01522
Organism: Leptonychotes weddellii (Weddell seal) (Eukaryotes > Animals > Mammals > Carnivora)
Derived from the reference map by orthology, which does not show that the pathway is active here.
Class: Human Diseases > Drug resistance: antineoplastic

Endocrine therapy is a key treatment strategy to control or eradicate hormone-responsive breast cancer. The most commonly used endocrine therapy agents are selective estrogen receptor modulators (SERMs, e.g. tamoxifen), estrogen synthesis inhibitors (e.g. aromatase inhibitors (AIs) such as anastrozole, letrozole, and exemestane), and selective estrogen receptor down-regulators (SERDs, e.g. fulvestrant). However, resistance to these agents has become a major clinical obstacle. Mechanisms of endocrine resistance include loss of ER-alpha expression, altered expression of coactivators or coregulators that play a critical role in ER-mediated gene transcription, ligand-independent growth factor signaling cascades that activate kinases and ER-phosphorylation, altered availability of active tamoxifen metabolites regulated by drug-metabolizing enzymes, such as CYP2D6, and deregulation of the cell cycle and apoptotic machinery.

Interactions and regulation (reference wiring, genes placed by orthology)
* Key: -> activation, -| inhibition, => induced expression, =| repressed expression, --- binding, -+- dissociation, ..> indirect effect, -/- lost interaction, ... state change.
* Endoxifen -| ESR1/ESR2
* Fulvestrant (JAN/USP/INN) -| ESR1/ESR2
* Estradiol-17beta -/- ESR1/ESR2
* ESR1/ESR2 --- NCOA3/MED1/CARM1
* Estradiol-17beta -> GPER1
* GPER1 -> 102742813 [GNAS]/102743109 [GNAS]
* 102742813 [GNAS]/102743109 [GNAS] -> SRC; ADCY1 group (ADCY1, ADCY3, ADCY4, ADCY6, ADCY7, ADCY8, ADCY9, 102729355 [ADCY4])
* SRC -> MMP2/MMP9
* MMP2/MMP9 -> HBEGF
* HBEGF -> HBEGF
* ADCY1 group -> 3',5'-Cyclic AMP
* 3',5'-Cyclic AMP -> PRKACB/PRKACA
* PRKACB/PRKACA -| ARAF/BRAF/RAF1 (phosphorylation)
* PRKACB/PRKACA -> ESR1/ESR2; NCOA3/MED1/CARM1; FOS/JUN/SP1; RPS6KB2/RPS6KB1 (phosphorylation)
* NCOA3/MED1/CARM1 --- FOS/JUN/SP1
* ARAF/BRAF/RAF1 -> MAP2K1/MAP2K2 (phosphorylation)
* MAP2K1/MAP2K2 -> MAPK1/MAPK3 (phosphorylation)
* MAPK1/MAPK3 -> JUN; FOS (phosphorylation)
* RPS6KB2/RPS6KB1 -> NCOA3/MED1/CARM1; ESR1/ESR2; FOS/JUN/SP1 (phosphorylation)
* ESR1/ESR2 --- NCOR1
* IGF1 -> 102731850 [IGF1R]
* 102731850 [IGF1R] -> SHC1 group (SHC1, SHC2, SHC3, SHC4); PIK3CB group (PIK3CB, PIK3CD, PIK3CA, PIK3R2, PIK3R3, PIK3R1)
* SHC1 group -> GRB2
* GRB2 -> SOS2/SOS1
* SOS2/SOS1 -> HRAS group (HRAS, KRAS, NRAS, 115936553 [HRAS])
* HRAS group -> ARAF/BRAF/RAF1
* PIK3CB group -> AKT3/AKT2/AKT1 (indirect effect)
* AKT3/AKT2/AKT1 -> MTOR (indirect effect)
* MTOR -> RPS6KB2/RPS6KB1
* GPER1 --- PTK2; SRC
* PTK2 --- SRC
* PTK2 -> PIK3CB group
* Tamoxifen (INN) -> GPER1
* NCOA3/MED1/CARM1 --- SRC
* SRC -> ESR1/ESR2; NCOA3/MED1/CARM1; FOS/JUN/SP1 (phosphorylation)
* MAPK12 group (MAPK12, MAPK11, MAPK14, MAPK13) -> ESR1/ESR2; NCOA3/MED1/CARM1; FOS/JUN/SP1 (phosphorylation)
* JAG1/JAG2 -> NOTCH1 group (NOTCH1, NOTCH2, NOTCH3, NOTCH4)
* BCL2 -| BAX; BAD; BIK
* MAPK10/MAPK8 -> ESR1/ESR2; NCOA3/MED1/CARM1; FOS/JUN/SP1 (phosphorylation)
* MDM2 -| TP53
* TP53 -> 102727854 [CDKN2A]; CDKN2C; CDKN1A; CDKN1B
* CDKN1A -| CDK4
* CDK4 -| RB1
* RB1 -| E2F1/E2F2/E2F3
* 102727854 [CDKN2A] -| CDK4
* CDKN1B -| CDK4
* CDKN2C -| CDK4
* CCND1 -> CDK4
* DLL1/DLL4/DLL3 -> NOTCH1 group

Genes
* PIK3CB (102738988): phosphatidylinositol 4,5-bisphosphate 3-kinase catalytic subunit beta isoform isoform X1 [K00922; EC 2.7.1.153]
* PIK3CD (102743753): phosphatidylinositol 4,5-bisphosphate 3-kinase catalytic subunit delta isoform isoform X4 [K00922; EC 2.7.1.153]
* PIK3CA (102749194): phosphatidylinositol 4,5-bisphosphate 3-kinase catalytic subunit alpha isoform [K00922; EC 2.7.1.153]
* MMP2 (102726609): 72 kDa type IV collagenase [K01398; EC 3.4.24.24]
* MMP9 (102732892): matrix metalloproteinase-9 [K01403; EC 3.4.24.35]
* CDK4 (102746891): cyclin-dependent kinase 4 isoform X1 [K02089; EC 2.7.11.22]
* BAD (102728568): bcl2-associated agonist of cell death [K02158]
* BAX (102729504): apoptosis regulator BAX-like isoform X1 [K02159]
* BCL2 (102744561): apoptosis regulator Bcl-2 [K02161]
* NOTCH1 (102747848): neurogenic locus notch homolog protein 1 [K02599]
* PIK3R2 (102726443): phosphatidylinositol 3-kinase regulatory subunit beta [K02649]
* PIK3R3 (102728383): phosphoinositide-3-kinase regulatory subunit alpha/beta/delta [K02649]
* PIK3R1 (102751021): phosphatidylinositol 3-kinase regulatory subunit alpha isoform X1 [K02649]
* HRAS (102735541): GTPase HRas [K02833]
* 115936553: GTPase HRas [K02833]
* SOS2 (102741455): son of sevenless homolog 2 [K03099]
* SOS1 (102745822): LOW QUALITY PROTEIN: son of sevenless homolog 1 [K03099]
* GPER1 (102737250): G-protein coupled estrogen receptor 1 [K04246]
* PRKACB (102729236): cAMP-dependent protein kinase catalytic subunit beta isoform X1 [K04345; EC 2.7.11.11]
* PRKACA (102735449): cAMP-dependent protein kinase catalytic subunit alpha isoform X1 [K04345; EC 2.7.11.11]
* GRB2 (102743972): growth factor receptor-bound protein 2 [K04364]
* BRAF (102748850): serine/threonine-protein kinase B-raf isoform X1 [K04365; EC 2.7.11.1]
* RAF1 (102726914): RAF proto-oncogene serine/threonine-protein kinase isoform X1 [K04366; EC 2.7.11.1]
* MAP2K1 (102750302): dual specificity mitogen-activated protein kinase kinase 1 [K04368; EC 2.7.12.2]
* MAP2K2 (102745982): dual specificity mitogen-activated protein kinase kinase 2 [K04369; EC 2.7.12.2]
* MAPK1 (102727849): mitogen-activated protein kinase 1 [K04371; EC 2.7.11.24]
* MAPK3 (102730012): mitogen-activated protein kinase 3 [K04371; EC 2.7.11.24]
* FOS (102727855): proto-oncogene protein c-fos [K04379]
* MAPK10 (102733548): mitogen-activated protein kinase 10 isoform X1 [K04440; EC 2.7.11.24]
* MAPK8 (102739504): mitogen-activated protein kinase 8 isoform X1 [K04440; EC 2.7.11.24]
* MAPK12 (102725695): mitogen-activated protein kinase 12 [K04441; EC 2.7.11.24]
* MAPK11 (102738377): mitogen-activated protein kinase 11 [K04441; EC 2.7.11.24]
* MAPK14 (102746987): mitogen-activated protein kinase 14 isoform X1 [K04441; EC 2.7.11.24]
* MAPK13 (115942902): mitogen-activated protein kinase 13 [K04441; EC 2.7.11.24]
* JUN (102727222): transcription factor AP-1 [K04448]
* TP53 (102726420): cellular tumor antigen p53 [K04451]
* AKT3 (102734291): RAC-gamma serine/threonine-protein kinase isoform X1 [K04456; EC 2.7.11.1]
* AKT2 (102747309): RAC-beta serine/threonine-protein kinase isoform X1 [K04456; EC 2.7.11.1]
* AKT1 (102749871): RAC-alpha serine/threonine-protein kinase isoform X2 [K04456; EC 2.7.11.1]
* CCND1 (102747216): G1/S-specific cyclin-D1 [K04503]
* 102742813: guanine nucleotide-binding protein G(s) subunit alpha [K04632]
* 102743109: guanine nucleotide-binding protein G(s) subunit alpha [K04632]
* NCOR1 (102730957): nuclear receptor corepressor 1 isoform X4 [K04650]
* SP1 (102750952): transcription factor Sp1 [K04684]
* RPS6KB2 (102729021): ribosomal protein S6 kinase beta-2 isoform X1 [K04688; EC 2.7.11.1]
* RPS6KB1 (102729360): ribosomal protein S6 kinase beta-1 [K04688; EC 2.7.11.1]
* 102731850: insulin-like growth factor 1 receptor [K05087; EC 2.7.10.1]
* IGF1 (102728602): insulin-like growth factor I isoform X3 [K05459]
* ABCB11 (102737790): bile salt export pump [K05664]
* SRC (102734775): proto-oncogene tyrosine-protein kinase Src isoform X3 [K05704; EC 2.7.10.2]
* PTK2 (102734509): focal adhesion kinase 1 isoform X1 [K05725; EC 2.7.10.2]
* CARM1 (102726811): histone-arginine methyltransferase CARM1 [K05931; EC 2.1.1.319]
* DLL1 (102732405): delta [K06051]
* DLL4 (102738119): delta [K06051]
* DLL3 (102745801): delta [K06051]
* JAG1 (102736067): protein jagged-1 [K06052]
* SHC1 (102738885): SHC-transforming protein 1 [K06279]
* RB1 (102737296): retinoblastoma-associated protein [K06618]
* E2F3 (102736623): transcription factor E2F3 isoform X1 [K06620]
* 102727854: cyclin-dependent kinase inhibitor 2A [K06621]
* CDKN2C (102746757): cyclin-dependent kinase inhibitor 2C [K06622]
* CDKN1B (102749650): cyclin-dependent kinase inhibitor 1B [K06624]
* CDKN1A (102737261): cyclin-dependent kinase inhibitor 1 [K06625]
* MDM2 (102730468): E3 ubiquitin-protein ligase Mdm2 isoform X1 [K06643; EC 2.3.2.27]
* MTOR (102739884): serine/threonine-protein kinase mTOR [K07203; EC 2.7.11.1]
* KRAS (102727145): GTPase KRas [K07827]
* NRAS (102746431): GTPase NRas [K07828]
* ADCY1 (102739347): adenylate cyclase type 1 [K08041; EC 4.6.1.1]
* ADCY3 (102741598): adenylate cyclase type 3 [K08043; EC 4.6.1.1]
* 102729355: adenylate cyclase type 4-like isoform X1 [K08044; EC 4.6.1.1]
* ADCY4 (102750941): adenylate cyclase type 4 [K08044; EC 4.6.1.1]
* ADCY6 (102734024): adenylate cyclase type 6 isoform X1 [K08046; EC 4.6.1.1]
* ADCY7 (102732736): adenylate cyclase type 7 isoform X1 [K08047; EC 4.6.1.1]
* ADCY8 (102733005): adenylate cyclase type 8-like [K08048; EC 4.6.1.1]
* ADCY9 (102728665): adenylate cyclase type 9 [K08049; EC 4.6.1.1]
* HBEGF (102728810): proheparin-binding EGF-like growth factor isoform X2 [K08523]
* ESR1 (102743496): estrogen receptor [K08550]
* ESR2 (102739937): estrogen receptor beta [K08551]
* ARAF (102736249): serine/threonine-protein kinase A-Raf [K08845; EC 2.7.11.1]
* E2F2 (102749663): transcription factor E2F2 [K09389]
* NCOA3 (102736098): nuclear receptor coactivator 3 isoform X1 [K11256; EC 2.3.1.48]
* MED1 (102735915): mediator of RNA polymerase II transcription subunit 1 isoform X1 [K15144]
* SHC2 (102727078): SHC-transforming protein 2 [K17447]
* SHC3 (102739229): SHC-transforming protein 3 [K17448]
* SHC4 (102732584): SHC-transforming protein 4 [K17449]
* E2F1 (102743808): transcription factor E2F1 [K17454]
* BIK (115940619): Bcl-2-interacting killer [K18452]
* NOTCH2 (102741850): neurogenic locus notch homolog protein 2 [K20994]
* NOTCH2 (102750119): Notch 2 [K20994]
* NOTCH3 (102739386): neurogenic locus notch homolog protein 3 [K20995]
* NOTCH4 (102739093): neurogenic locus notch homolog protein 4 isoform X1 [K20996]
* JAG2 (102729050): jagged-2 [K21635]
